1,4-dihydroxy-2-naphthoate biosynthesis in Homoserinimonas hongtaonis

Class: Quinol/quinone metabolism. Proteins placed by automatic annotation (unreviewed entries).

Sub-pathway: 1,4-dihydroxy-2-naphthoate from chorismate
Step 2 of 7: 2-succinyl-5-enolpyruvyl-6-hydroxy-3-cyclohexene-1-carboxylic-acid synthase (EC 2.2.1.9). Genes: menD (DF220_09605, A0A2U1T2G9)
  isochorismate + 2-oxoglutarate + H(+) = 5-enolpyruvoyl-6-hydroxy-2-succinyl-cyclohex-3-ene-1-carboxylate + CO2 [RHEA:25593]
Step 4 of 7: o-succinylbenzoate synthase (EC 4.2.1.113). Genes: menC (DF220_09340, A0A2U1T2A0)
  (1R,6R)-6-hydroxy-2-succinyl-cyclohexa-2,4-diene-1-carboxylate = 2-succinylbenzoate + H2O [RHEA:10196]
Step 6 of 7: 1,4-dihydroxy-2-naphthoyl-CoA synthase (EC 4.1.3.36). Genes: menB (DF220_09350, A0A2U1T296)
  2-succinylbenzoyl-CoA + H(+) = 1,4-dihydroxy-2-naphthoyl-CoA + H2O [RHEA:26562]
